Organism: Eikenella corrodens CC92I. Proteins placed by automatic annotation (unreviewed entries).

Member: anhydro-N-acetylmuramic acid kinase (EC 2.7.1.170). Genes: anmK (HMPREF1177_00631, V7IDP8)
  1,6-anhydro-N-acetyl-beta-muramate + ATP + H2O = N-acetyl-D-muramate 6-phosphate + ADP + H(+) [RHEA:24952]
Member: UDP-N-acetylmuramate L-alanyl-gamma-D-glutamyl-meso-2,6-diaminoheptanedioate ligase (EC 6.3.2.45). Genes: mpl (HMPREF1177_00101, V7IGJ6)
  UDP-N-acetyl-alpha-D-muramate + L-alanyl-gamma-D-glutamyl-meso-2,6-diaminopimelate + ATP = UDP-N-acetyl-alpha-D-muramoyl-L-alanyl-gamma-D-glutamyl-meso-2,6-diaminopimelate + ADP + phosphate + H(+) [RHEA:29563]
Other members. Genes: nagZ (HMPREF1177_00098, V7IGP8)

Pathway: peptidoglycan recycling (cell wall biogenesis) in Eikenella corrodens CC92I.
